Reactions with no subsystem in Tetrapisispora phaffii (part 11 of 16)
Subsystem of ecModel (Yeast-Species-GEMs, ec_Tetrapisispora_phaffii_GEM), a genome-scale metabolic model of Tetrapisispora phaffii. It holds 3284 reactions and 586 genes.

2145. spermine transport (reversible)
   H+ [extracellular] + spermine [cytoplasm] => H+ [cytoplasm] + spermine [extracellular]
   Genes: TPO2 [YGR138C] or TPO1 [G8BUT8_TETPH] or TPO4 [G8BVQ2_TETPH] or TPO3 [G8BSZ6_TETPH]

2146. taurine transport
   taurine [cytoplasm] => taurine [extracellular]

2147. taurine transport (reversible)
   taurine [extracellular] => taurine [cytoplasm]

2148. trehalose transporter
   H+ [cytoplasm] + trehalose [cytoplasm] => H+ [extracellular] + trehalose [extracellular]
   Genes: MAL11 [YGR289C]

2149. trehalose transporter (reversible)
   H+ [extracellular] + trehalose [extracellular] => H+ [cytoplasm] + trehalose [cytoplasm]
   Genes: MAL11 [YGR289C]

2150. trehalose vacuolar transport
   trehalose [cytoplasm] => trehalose [vacuole]

2151. trehalose vacuolar transport (reversible)
   trehalose [vacuole] => trehalose [cytoplasm]

2152. IPC synthase (PI (1-16:0, 2-16:1) ceramide-1 (C24)), EC 2.-.-.-
   ceramide-1 (C24) [Golgi] + 1-phosphatidyl-1D-myo-inositol (1-16:0, 2-16:1) [Golgi membrane] => inositol-P-ceramide A (C24) [Golgi] + diglyceride (1-16:0, 2-16:1) [Golgi membrane]
   Genes: KEI1 [G8BTP2_TETPH] and AUR1 [G8BW94_TETPH]

2153. IPC synthase (PI (1-16:1, 2-16:1) ceramide-1 (C24)), EC 2.-.-.-
   ceramide-1 (C24) [Golgi] + 1-phosphatidyl-1D-myo-inositol (1-16:1, 2-16:1) [Golgi membrane] => inositol-P-ceramide A (C24) [Golgi] + diglyceride (1-16:1, 2-16:1) [Golgi membrane]
   Genes: KEI1 [G8BTP2_TETPH] and AUR1 [G8BW94_TETPH]

2154. IPC synthase (PI (1-18:1, 2-16:1) ceramide-1 (C24)), EC 2.-.-.-
   ceramide-1 (C24) [Golgi] + 1-phosphatidyl-1D-myo-inositol (1-18:1, 2-16:1) [Golgi membrane] => inositol-P-ceramide A (C24) [Golgi] + diglyceride (1-18:1, 2-16:1) [Golgi membrane]
   Genes: KEI1 [G8BTP2_TETPH] and AUR1 [G8BW94_TETPH]

2155. IPC synthase (PI (1-16:0, 2-18:1) ceramide-1 (C24)), EC 2.-.-.-
   ceramide-1 (C24) [Golgi] + 1-phosphatidyl-1D-myo-inositol (1-16:0, 2-18:1) [Golgi membrane] => inositol-P-ceramide A (C24) [Golgi] + diglyceride (1-16:0, 2-18:1) [Golgi membrane]
   Genes: KEI1 [G8BTP2_TETPH] and AUR1 [G8BW94_TETPH]

2156. IPC synthase (PI (1-16:1, 2-18:1) ceramide-1 (C24)), EC 2.-.-.-
   ceramide-1 (C24) [Golgi] + 1-phosphatidyl-1D-myo-inositol (1-16:1, 2-18:1) [Golgi membrane] => inositol-P-ceramide A (C24) [Golgi] + diglyceride (1-16:1, 2-18:1) [Golgi membrane]
   Genes: KEI1 [G8BTP2_TETPH] and AUR1 [G8BW94_TETPH]

2157. IPC synthase (PI (1-18:1, 2-18:1) ceramide-1 (C24)), EC 2.-.-.-
   ceramide-1 (C24) [Golgi] + 1-phosphatidyl-1D-myo-inositol (1-18:1, 2-18:1) [Golgi membrane] => inositol-P-ceramide A (C24) [Golgi] + diglyceride (1-18:1, 2-18:1) [Golgi membrane]
   Genes: KEI1 [G8BTP2_TETPH] and AUR1 [G8BW94_TETPH]

2158. IPC synthase (PI (1-16:0, 2-16:1) ceramide-1 (C26)), EC 2.-.-.-
   ceramide-1 (C26) [Golgi] + 1-phosphatidyl-1D-myo-inositol (1-16:0, 2-16:1) [Golgi membrane] => inositol-P-ceramide A (C26) [Golgi] + diglyceride (1-16:0, 2-16:1) [Golgi membrane]
   Genes: KEI1 [G8BTP2_TETPH] and AUR1 [G8BW94_TETPH]

2159. IPC synthase (PI (1-16:1, 2-16:1) ceramide-1 (C26)), EC 2.-.-.-
   ceramide-1 (C26) [Golgi] + 1-phosphatidyl-1D-myo-inositol (1-16:1, 2-16:1) [Golgi membrane] => inositol-P-ceramide A (C26) [Golgi] + diglyceride (1-16:1, 2-16:1) [Golgi membrane]
   Genes: KEI1 [G8BTP2_TETPH] and AUR1 [G8BW94_TETPH]

2160. IPC synthase (PI (1-18:1, 2-16:1) ceramide-1 (C26)), EC 2.-.-.-
   ceramide-1 (C26) [Golgi] + 1-phosphatidyl-1D-myo-inositol (1-18:1, 2-16:1) [Golgi membrane] => inositol-P-ceramide A (C26) [Golgi] + diglyceride (1-18:1, 2-16:1) [Golgi membrane]
   Genes: KEI1 [G8BTP2_TETPH] and AUR1 [G8BW94_TETPH]

2161. IPC synthase (PI (1-16:0, 2-18:1) ceramide-1 (C26)), EC 2.-.-.-
   ceramide-1 (C26) [Golgi] + 1-phosphatidyl-1D-myo-inositol (1-16:0, 2-18:1) [Golgi membrane] => inositol-P-ceramide A (C26) [Golgi] + diglyceride (1-16:0, 2-18:1) [Golgi membrane]
   Genes: KEI1 [G8BTP2_TETPH] and AUR1 [G8BW94_TETPH]

2162. IPC synthase (PI (1-16:1, 2-18:1) ceramide-1 (C26)), EC 2.-.-.-
   ceramide-1 (C26) [Golgi] + 1-phosphatidyl-1D-myo-inositol (1-16:1, 2-18:1) [Golgi membrane] => inositol-P-ceramide A (C26) [Golgi] + diglyceride (1-16:1, 2-18:1) [Golgi membrane]
   Genes: KEI1 [G8BTP2_TETPH] and AUR1 [G8BW94_TETPH]

2163. IPC synthase (PI (1-18:1, 2-18:1) ceramide-1 (C26)), EC 2.-.-.-
   ceramide-1 (C26) [Golgi] + 1-phosphatidyl-1D-myo-inositol (1-18:1, 2-18:1) [Golgi membrane] => inositol-P-ceramide A (C26) [Golgi] + diglyceride (1-18:1, 2-18:1) [Golgi membrane]
   Genes: KEI1 [G8BTP2_TETPH] and AUR1 [G8BW94_TETPH]

2164. IPC synthase (PI (1-16:0, 2-16:1) ceramide-2 (C24)), EC 2.-.-.-
   ceramide-2 (C24) [Golgi] + 1-phosphatidyl-1D-myo-inositol (1-16:0, 2-16:1) [Golgi membrane] => inositol-P-ceramide B (C24) [Golgi] + diglyceride (1-16:0, 2-16:1) [Golgi membrane]
   Genes: KEI1 [G8BTP2_TETPH] and AUR1 [G8BW94_TETPH]

2165. IPC synthase (PI (1-16:1, 2-16:1) ceramide-2 (C24)), EC 2.-.-.-
   ceramide-2 (C24) [Golgi] + 1-phosphatidyl-1D-myo-inositol (1-16:1, 2-16:1) [Golgi membrane] => inositol-P-ceramide B (C24) [Golgi] + diglyceride (1-16:1, 2-16:1) [Golgi membrane]
   Genes: KEI1 [G8BTP2_TETPH] and AUR1 [G8BW94_TETPH]

2166. IPC synthase (PI (1-18:1, 2-16:1) ceramide-2 (C24)), EC 2.-.-.-
   ceramide-2 (C24) [Golgi] + 1-phosphatidyl-1D-myo-inositol (1-18:1, 2-16:1) [Golgi membrane] => inositol-P-ceramide B (C24) [Golgi] + diglyceride (1-18:1, 2-16:1) [Golgi membrane]
   Genes: KEI1 [G8BTP2_TETPH] and AUR1 [G8BW94_TETPH]

2167. IPC synthase (PI (1-16:0, 2-18:1) ceramide-2 (C24)), EC 2.-.-.-
   ceramide-2 (C24) [Golgi] + 1-phosphatidyl-1D-myo-inositol (1-16:0, 2-18:1) [Golgi membrane] => inositol-P-ceramide B (C24) [Golgi] + diglyceride (1-16:0, 2-18:1) [Golgi membrane]
   Genes: KEI1 [G8BTP2_TETPH] and AUR1 [G8BW94_TETPH]

2168. IPC synthase (PI (1-16:1, 2-18:1) ceramide-2 (C24)), EC 2.-.-.-
   ceramide-2 (C24) [Golgi] + 1-phosphatidyl-1D-myo-inositol (1-16:1, 2-18:1) [Golgi membrane] => inositol-P-ceramide B (C24) [Golgi] + diglyceride (1-16:1, 2-18:1) [Golgi membrane]
   Genes: KEI1 [G8BTP2_TETPH] and AUR1 [G8BW94_TETPH]

2169. IPC synthase (PI (1-18:1, 2-18:1) ceramide-2 (C24)), EC 2.-.-.-
   ceramide-2 (C24) [Golgi] + 1-phosphatidyl-1D-myo-inositol (1-18:1, 2-18:1) [Golgi membrane] => inositol-P-ceramide B (C24) [Golgi] + diglyceride (1-18:1, 2-18:1) [Golgi membrane]
   Genes: KEI1 [G8BTP2_TETPH] and AUR1 [G8BW94_TETPH]

2170. IPC synthase (PI (1-16:0, 2-16:1) ceramide-2 (C26)), EC 2.-.-.-
   ceramide-2 (C26) [Golgi] + 1-phosphatidyl-1D-myo-inositol (1-16:0, 2-16:1) [Golgi membrane] => inositol-P-ceramide B (C26) [Golgi] + diglyceride (1-16:0, 2-16:1) [Golgi membrane]
   Genes: KEI1 [G8BTP2_TETPH] and AUR1 [G8BW94_TETPH]

2171. IPC synthase (PI (1-16:1, 2-16:1) ceramide-2 (C26)), EC 2.-.-.-
   ceramide-2 (C26) [Golgi] + 1-phosphatidyl-1D-myo-inositol (1-16:1, 2-16:1) [Golgi membrane] => inositol-P-ceramide B (C26) [Golgi] + diglyceride (1-16:1, 2-16:1) [Golgi membrane]
   Genes: KEI1 [G8BTP2_TETPH] and AUR1 [G8BW94_TETPH]

2172. IPC synthase (PI (1-18:1, 2-16:1) ceramide-2 (C26)), EC 2.-.-.-
   ceramide-2 (C26) [Golgi] + 1-phosphatidyl-1D-myo-inositol (1-18:1, 2-16:1) [Golgi membrane] => inositol-P-ceramide B (C26) [Golgi] + diglyceride (1-18:1, 2-16:1) [Golgi membrane]
   Genes: KEI1 [G8BTP2_TETPH] and AUR1 [G8BW94_TETPH]

2173. IPC synthase (PI (1-16:0, 2-18:1) ceramide-2 (C26)), EC 2.-.-.-
   ceramide-2 (C26) [Golgi] + 1-phosphatidyl-1D-myo-inositol (1-16:0, 2-18:1) [Golgi membrane] => inositol-P-ceramide B (C26) [Golgi] + diglyceride (1-16:0, 2-18:1) [Golgi membrane]
   Genes: KEI1 [G8BTP2_TETPH] and AUR1 [G8BW94_TETPH]

2174. IPC synthase (PI (1-16:1, 2-18:1) ceramide-2 (C26)), EC 2.-.-.-
   ceramide-2 (C26) [Golgi] + 1-phosphatidyl-1D-myo-inositol (1-16:1, 2-18:1) [Golgi membrane] => inositol-P-ceramide B (C26) [Golgi] + diglyceride (1-16:1, 2-18:1) [Golgi membrane]
   Genes: KEI1 [G8BTP2_TETPH] and AUR1 [G8BW94_TETPH]

2175. IPC synthase (PI (1-18:1, 2-18:1) ceramide-2 (C26)), EC 2.-.-.-
   ceramide-2 (C26) [Golgi] + 1-phosphatidyl-1D-myo-inositol (1-18:1, 2-18:1) [Golgi membrane] => inositol-P-ceramide B (C26) [Golgi] + diglyceride (1-18:1, 2-18:1) [Golgi membrane]
   Genes: KEI1 [G8BTP2_TETPH] and AUR1 [G8BW94_TETPH]

2176. 1-phosphatidyl-1D-myo-inositol (1-16:0, 2-16:1) [cytoplasm] SLIME rxn
   1-phosphatidyl-1D-myo-inositol (1-16:0, 2-16:1) => 0.809028 1-phosphatidyl-1D-myo-inositol backbone + 0.256429 C16:0 chain + 0.254413 C16:1 chain  (cytoplasm)

2177. 1-phosphatidyl-1D-myo-inositol (1-16:1, 2-16:1) [cytoplasm] SLIME rxn
   1-phosphatidyl-1D-myo-inositol (1-16:1, 2-16:1) => 0.807012 1-phosphatidyl-1D-myo-inositol backbone + 0.508826 C16:1 chain  (cytoplasm)

2178. 1-phosphatidyl-1D-myo-inositol (1-18:1, 2-16:1) [cytoplasm] SLIME rxn
   1-phosphatidyl-1D-myo-inositol (1-18:1, 2-16:1) => 0.835066 1-phosphatidyl-1D-myo-inositol backbone + 0.254413 C16:1 chain + 0.282467 C18:1 chain  (cytoplasm)

2179. 1-phosphatidyl-1D-myo-inositol (1-16:0, 2-18:1) [cytoplasm] SLIME rxn
   1-phosphatidyl-1D-myo-inositol (1-16:0, 2-18:1) => 0.837082 1-phosphatidyl-1D-myo-inositol backbone + 0.256429 C16:0 chain + 0.282467 C18:1 chain  (cytoplasm)

2180. 1-phosphatidyl-1D-myo-inositol (1-16:1, 2-18:1) [cytoplasm] SLIME rxn
   1-phosphatidyl-1D-myo-inositol (1-16:1, 2-18:1) => 0.835066 1-phosphatidyl-1D-myo-inositol backbone + 0.254413 C16:1 chain + 0.282467 C18:1 chain  (cytoplasm)

2181. 1-phosphatidyl-1D-myo-inositol (1-18:1, 2-18:1) [cytoplasm] SLIME rxn
   1-phosphatidyl-1D-myo-inositol (1-18:1, 2-18:1) => 0.86312 1-phosphatidyl-1D-myo-inositol backbone + 0.564934 C18:1 chain  (cytoplasm)

2182. ergosteryl palmitoleate [endoplasmic reticulum membrane] SLIME rxn
   ergosteryl palmitoleate [endoplasmic reticulum membrane] => 0.633054 ergosterol ester backbone [endoplasmic reticulum membrane] + 0.254413 C16:1 chain [cytoplasm]

2183. ergosterol ester transport, ER membrane-cytoplasm
   ergosterol ester backbone [endoplasmic reticulum membrane] => ergosterol ester backbone [cytoplasm]

2184. ergosterol ester transport, ER membrane-cytoplasm (reversible)
   ergosterol ester backbone [cytoplasm] => ergosterol ester backbone [endoplasmic reticulum membrane]

2185. ergosteryl oleate [endoplasmic reticulum membrane] SLIME rxn
   ergosteryl oleate [endoplasmic reticulum membrane] => 0.661108 ergosterol ester backbone [endoplasmic reticulum membrane] + 0.282467 C18:1 chain [cytoplasm]

2186. palmitate [cytoplasm] SLIME rxn
   palmitate => 0.255421 fatty acid backbone + 0.256429 C16:0 chain  (cytoplasm)

2187. phosphatidylcholine (1-16:0, 2-16:1) [endoplasmic reticulum membrane] SLIME rxn
   phosphatidylcholine (1-16:0, 2-16:1) [endoplasmic reticulum membrane] => 0.732035 phosphatidylcholine backbone [endoplasmic reticulum membrane] + 0.256429 C16:0 chain [cytoplasm] + 0.254413 C16:1 chain [cytoplasm]

2188. phosphatidylcholine transport, ER membrane-cytoplasm
   phosphatidylcholine backbone [endoplasmic reticulum membrane] => phosphatidylcholine backbone [cytoplasm]

2189. phosphatidylcholine transport, ER membrane-cytoplasm (reversible)
   phosphatidylcholine backbone [cytoplasm] => phosphatidylcholine backbone [endoplasmic reticulum membrane]

2190. phosphatidylcholine (1-16:1, 2-16:1) [endoplasmic reticulum membrane] SLIME rxn
   phosphatidylcholine (1-16:1, 2-16:1) [endoplasmic reticulum membrane] => 0.730019 phosphatidylcholine backbone [endoplasmic reticulum membrane] + 0.508826 C16:1 chain [cytoplasm]

2191. phosphatidylcholine (1-18:0, 2-16:1) [endoplasmic reticulum membrane] SLIME rxn
   phosphatidylcholine (1-18:0, 2-16:1) [endoplasmic reticulum membrane] => 0.744089 phosphatidylcholine backbone [endoplasmic reticulum membrane] + 0.254413 C16:1 chain [cytoplasm] + 0.284483 C18:0 chain [cytoplasm]

2192. phosphatidylcholine (1-18:1, 2-16:1) [endoplasmic reticulum membrane] SLIME rxn
   phosphatidylcholine (1-18:1, 2-16:1) [endoplasmic reticulum membrane] => 0.742074 phosphatidylcholine backbone [endoplasmic reticulum membrane] + 0.254413 C16:1 chain [cytoplasm] + 0.282467 C18:1 chain [cytoplasm]

2193. phosphatidylcholine (1-16:0, 2-18:1) [endoplasmic reticulum membrane] SLIME rxn
   phosphatidylcholine (1-16:0, 2-18:1) [endoplasmic reticulum membrane] => 0.760089 phosphatidylcholine backbone [endoplasmic reticulum membrane] + 0.256429 C16:0 chain [cytoplasm] + 0.282467 C18:1 chain [cytoplasm]

2194. phosphatidylcholine (1-16:1, 2-18:1) [endoplasmic reticulum membrane] SLIME rxn
   phosphatidylcholine (1-16:1, 2-18:1) [endoplasmic reticulum membrane] => 0.758073 phosphatidylcholine backbone [endoplasmic reticulum membrane] + 0.254413 C16:1 chain [cytoplasm] + 0.282467 C18:1 chain [cytoplasm]

2195. phosphatidylcholine (1-18:0, 2-18:1) [endoplasmic reticulum membrane] SLIME rxn
   phosphatidylcholine (1-18:0, 2-18:1) [endoplasmic reticulum membrane] => 0.772143 phosphatidylcholine backbone [endoplasmic reticulum membrane] + 0.284483 C18:0 chain [cytoplasm] + 0.282467 C18:1 chain [cytoplasm]

2196. phosphatidylcholine (1-18:1, 2-18:1) [endoplasmic reticulum membrane] SLIME rxn
   phosphatidylcholine (1-18:1, 2-18:1) [endoplasmic reticulum membrane] => 0.770127 phosphatidylcholine backbone [endoplasmic reticulum membrane] + 0.564934 C18:1 chain [cytoplasm]

2197. phosphatidylethanolamine (1-16:0, 2-16:1) [endoplasmic reticulum membrane] SLIME rxn
   phosphatidylethanolamine (1-16:0, 2-16:1) [endoplasmic reticulum membrane] => 0.689954 phosphatidylethanolamine backbone [endoplasmic reticulum membrane] + 0.256429 C16:0 chain [cytoplasm] + 0.254413 C16:1 chain [cytoplasm]

2198. phosphatidylethanolamine transport, ER membrane-cytoplasm
   phosphatidylethanolamine backbone [endoplasmic reticulum membrane] => phosphatidylethanolamine backbone [cytoplasm]

2199. phosphatidylethanolamine transport, ER membrane-cytoplasm (reversible)
   phosphatidylethanolamine backbone [cytoplasm] => phosphatidylethanolamine backbone [endoplasmic reticulum membrane]

2200. phosphatidylethanolamine (1-16:1, 2-16:1) [endoplasmic reticulum membrane] SLIME rxn
   phosphatidylethanolamine (1-16:1, 2-16:1) [endoplasmic reticulum membrane] => 0.687939 phosphatidylethanolamine backbone [endoplasmic reticulum membrane] + 0.508826 C16:1 chain [cytoplasm]

2201. phosphatidylethanolamine (1-18:0, 2-16:1) [endoplasmic reticulum membrane] SLIME rxn
   phosphatidylethanolamine (1-18:0, 2-16:1) [endoplasmic reticulum membrane] => 0.718008 phosphatidylethanolamine backbone [endoplasmic reticulum membrane] + 0.254413 C16:1 chain [cytoplasm] + 0.284483 C18:0 chain [cytoplasm]

2202. phosphatidylethanolamine (1-18:1, 2-16:1) [endoplasmic reticulum membrane] SLIME rxn
   phosphatidylethanolamine (1-18:1, 2-16:1) [endoplasmic reticulum membrane] => 0.715992 phosphatidylethanolamine backbone [endoplasmic reticulum membrane] + 0.254413 C16:1 chain [cytoplasm] + 0.282467 C18:1 chain [cytoplasm]

2203. phosphatidylethanolamine (1-16:0, 2-18:1) [endoplasmic reticulum membrane] SLIME rxn
   phosphatidylethanolamine (1-16:0, 2-18:1) [endoplasmic reticulum membrane] => 0.718008 phosphatidylethanolamine backbone [endoplasmic reticulum membrane] + 0.256429 C16:0 chain [cytoplasm] + 0.282467 C18:1 chain [cytoplasm]

2204. phosphatidylethanolamine (1-16:1, 2-18:1) [endoplasmic reticulum membrane] SLIME rxn
   phosphatidylethanolamine (1-16:1, 2-18:1) [endoplasmic reticulum membrane] => 0.715992 phosphatidylethanolamine backbone [endoplasmic reticulum membrane] + 0.254413 C16:1 chain [cytoplasm] + 0.282467 C18:1 chain [cytoplasm]

2205. phosphatidylethanolamine (1-18:0, 2-18:1) [endoplasmic reticulum membrane] SLIME rxn
   phosphatidylethanolamine (1-18:0, 2-18:1) [endoplasmic reticulum membrane] => 0.746062 phosphatidylethanolamine backbone [endoplasmic reticulum membrane] + 0.284483 C18:0 chain [cytoplasm] + 0.282467 C18:1 chain [cytoplasm]

2206. phosphatidylethanolamine (1-18:1, 2-18:1) [endoplasmic reticulum membrane] SLIME rxn
   phosphatidylethanolamine (1-18:1, 2-18:1) [endoplasmic reticulum membrane] => 0.744046 phosphatidylethanolamine backbone [endoplasmic reticulum membrane] + 0.564934 C18:1 chain [cytoplasm]

2207. triglyceride (1-16:0, 2-16:1, 3-16:0) [endoplasmic reticulum membrane] SLIME rxn
   triglyceride (1-16:0, 2-16:1, 3-16:0) [endoplasmic reticulum membrane] => 0.80532 triglyceride backbone [endoplasmic reticulum membrane] + 0.512858 C16:0 chain [cytoplasm] + 0.254413 C16:1 chain [cytoplasm]

2208. triglyceride transport, ER membrane-cytoplasm
   triglyceride backbone [endoplasmic reticulum membrane] => triglyceride backbone [cytoplasm]

2209. triglyceride transport, ER membrane-cytoplasm (reversible)
   triglyceride backbone [cytoplasm] => triglyceride backbone [endoplasmic reticulum membrane]

2210. triglyceride (1-16:0, 2-18:1, 3-16:0) [endoplasmic reticulum membrane] SLIME rxn
   triglyceride (1-16:0, 2-18:1, 3-16:0) [endoplasmic reticulum membrane] => 0.833373 triglyceride backbone [endoplasmic reticulum membrane] + 0.512858 C16:0 chain [cytoplasm] + 0.282467 C18:1 chain [cytoplasm]

2211. triglyceride (1-16:1, 2-16:1, 3-16:0) [endoplasmic reticulum membrane] SLIME rxn
   triglyceride (1-16:1, 2-16:1, 3-16:0) [endoplasmic reticulum membrane] => 0.803304 triglyceride backbone [endoplasmic reticulum membrane] + 0.256429 C16:0 chain [cytoplasm] + 0.508826 C16:1 chain [cytoplasm]

2212. triglyceride (1-16:1, 2-18:1, 3-16:0) [endoplasmic reticulum membrane] SLIME rxn
   triglyceride (1-16:1, 2-18:1, 3-16:0) [endoplasmic reticulum membrane] => 0.831358 triglyceride backbone [endoplasmic reticulum membrane] + 0.256429 C16:0 chain [cytoplasm] + 0.254413 C16:1 chain [cytoplasm] + 0.282467 C18:1 chain [cytoplasm]

2213. triglyceride (1-18:0, 2-16:1, 3-16:0) [endoplasmic reticulum membrane] SLIME rxn
   triglyceride (1-18:0, 2-16:1, 3-16:0) [endoplasmic reticulum membrane] => 0.833373 triglyceride backbone [endoplasmic reticulum membrane] + 0.256429 C16:0 chain [cytoplasm] + 0.254413 C16:1 chain [cytoplasm] + 0.284483 C18:0 chain [cytoplasm]

2214. triglyceride (1-18:0, 2-18:1, 3-16:0) [endoplasmic reticulum membrane] SLIME rxn
   triglyceride (1-18:0, 2-18:1, 3-16:0) [endoplasmic reticulum membrane] => 0.861427 triglyceride backbone [endoplasmic reticulum membrane] + 0.256429 C16:0 chain [cytoplasm] + 0.284483 C18:0 chain [cytoplasm] + 0.282467 C18:1 chain [cytoplasm]

2215. triglyceride (1-18:1, 2-16:1, 3-16:0) [endoplasmic reticulum membrane] SLIME rxn
   triglyceride (1-18:1, 2-16:1, 3-16:0) [endoplasmic reticulum membrane] => 0.831358 triglyceride backbone [endoplasmic reticulum membrane] + 0.256429 C16:0 chain [cytoplasm] + 0.254413 C16:1 chain [cytoplasm] + 0.282467 C18:1 chain [cytoplasm]

2216. triglyceride (1-18:1, 2-18:1, 3-16:0) [endoplasmic reticulum membrane] SLIME rxn
   triglyceride (1-18:1, 2-18:1, 3-16:0) [endoplasmic reticulum membrane] => 0.859411 triglyceride backbone [endoplasmic reticulum membrane] + 0.256429 C16:0 chain [cytoplasm] + 0.564934 C18:1 chain [cytoplasm]

2217. triglyceride (1-16:0, 2-16:1, 3-16:1) [endoplasmic reticulum membrane] SLIME rxn
   triglyceride (1-16:0, 2-16:1, 3-16:1) [endoplasmic reticulum membrane] => 0.803304 triglyceride backbone [endoplasmic reticulum membrane] + 0.256429 C16:0 chain [cytoplasm] + 0.508826 C16:1 chain [cytoplasm]

2218. triglyceride (1-16:0, 2-18:1, 3-16:1) [endoplasmic reticulum membrane] SLIME rxn
   triglyceride (1-16:0, 2-18:1, 3-16:1) [endoplasmic reticulum membrane] => 0.831358 triglyceride backbone [endoplasmic reticulum membrane] + 0.256429 C16:0 chain [cytoplasm] + 0.254413 C16:1 chain [cytoplasm] + 0.282467 C18:1 chain [cytoplasm]

2219. triglyceride (1-16:1, 2-16:1, 3-16:1) [endoplasmic reticulum membrane] SLIME rxn
   triglyceride (1-16:1, 2-16:1, 3-16:1) [endoplasmic reticulum membrane] => 0.801288 triglyceride backbone [endoplasmic reticulum membrane] + 0.763239 C16:1 chain [cytoplasm]

2220. triglyceride (1-16:1, 2-18:1, 3-16:1) [endoplasmic reticulum membrane] SLIME rxn
   triglyceride (1-16:1, 2-18:1, 3-16:1) [endoplasmic reticulum membrane] => 0.829342 triglyceride backbone [endoplasmic reticulum membrane] + 0.508826 C16:1 chain [cytoplasm] + 0.282467 C18:1 chain [cytoplasm]

2221. triglyceride (1-18:0, 2-16:1, 3-16:1) [endoplasmic reticulum membrane] SLIME rxn
   triglyceride (1-18:0, 2-16:1, 3-16:1) [endoplasmic reticulum membrane] => 0.831358 triglyceride backbone [endoplasmic reticulum membrane] + 0.508826 C16:1 chain [cytoplasm] + 0.284483 C18:0 chain [cytoplasm]

2222. triglyceride (1-18:0, 2-18:1, 3-16:1) [endoplasmic reticulum membrane] SLIME rxn
   triglyceride (1-18:0, 2-18:1, 3-16:1) [endoplasmic reticulum membrane] => 0.859411 triglyceride backbone [endoplasmic reticulum membrane] + 0.254413 C16:1 chain [cytoplasm] + 0.284483 C18:0 chain [cytoplasm] + 0.282467 C18:1 chain [cytoplasm]

2223. triglyceride (1-18:1, 2-16:1, 3-16:1) [endoplasmic reticulum membrane] SLIME rxn
   triglyceride (1-18:1, 2-16:1, 3-16:1) [endoplasmic reticulum membrane] => 0.829342 triglyceride backbone [endoplasmic reticulum membrane] + 0.508826 C16:1 chain [cytoplasm] + 0.282467 C18:1 chain [cytoplasm]

2224. triglyceride (1-18:1, 2-18:1, 3-16:1) [endoplasmic reticulum membrane] SLIME rxn
   triglyceride (1-18:1, 2-18:1, 3-16:1) [endoplasmic reticulum membrane] => 0.857395 triglyceride backbone [endoplasmic reticulum membrane] + 0.254413 C16:1 chain [cytoplasm] + 0.564934 C18:1 chain [cytoplasm]

2225. triglyceride (1-16:0, 2-16:1, 3-18:0) [endoplasmic reticulum membrane] SLIME rxn
   triglyceride (1-16:0, 2-16:1, 3-18:0) [endoplasmic reticulum membrane] => 0.833373 triglyceride backbone [endoplasmic reticulum membrane] + 0.256429 C16:0 chain [cytoplasm] + 0.254413 C16:1 chain [cytoplasm] + 0.284483 C18:0 chain [cytoplasm]

2226. triglyceride (1-16:0, 2-18:1, 3-18:0) [endoplasmic reticulum membrane] SLIME rxn
   triglyceride (1-16:0, 2-18:1, 3-18:0) [endoplasmic reticulum membrane] => 0.861427 triglyceride backbone [endoplasmic reticulum membrane] + 0.256429 C16:0 chain [cytoplasm] + 0.284483 C18:0 chain [cytoplasm] + 0.282467 C18:1 chain [cytoplasm]

2227. triglyceride (1-16:1, 2-16:1, 3-18:0) [endoplasmic reticulum membrane] SLIME rxn
   triglyceride (1-16:1, 2-16:1, 3-18:0) [endoplasmic reticulum membrane] => 0.831358 triglyceride backbone [endoplasmic reticulum membrane] + 0.508826 C16:1 chain [cytoplasm] + 0.284483 C18:0 chain [cytoplasm]

2228. triglyceride (1-16:1, 2-18:1, 3-18:0) [endoplasmic reticulum membrane] SLIME rxn
   triglyceride (1-16:1, 2-18:1, 3-18:0) [endoplasmic reticulum membrane] => 0.859411 triglyceride backbone [endoplasmic reticulum membrane] + 0.254413 C16:1 chain [cytoplasm] + 0.284483 C18:0 chain [cytoplasm] + 0.282467 C18:1 chain [cytoplasm]

2229. triglyceride (1-18:0, 2-16:1, 3-18:0) [endoplasmic reticulum membrane] SLIME rxn
   triglyceride (1-18:0, 2-16:1, 3-18:0) [endoplasmic reticulum membrane] => 0.861427 triglyceride backbone [endoplasmic reticulum membrane] + 0.254413 C16:1 chain [cytoplasm] + 0.568965 C18:0 chain [cytoplasm]

2230. triglyceride (1-18:0, 2-18:1, 3-18:0) [endoplasmic reticulum membrane] SLIME rxn
   triglyceride (1-18:0, 2-18:1, 3-18:0) [endoplasmic reticulum membrane] => 0.889481 triglyceride backbone [endoplasmic reticulum membrane] + 0.568965 C18:0 chain [cytoplasm] + 0.282467 C18:1 chain [cytoplasm]

2231. triglyceride (1-18:1, 2-16:1, 3-18:0) [endoplasmic reticulum membrane] SLIME rxn
   triglyceride (1-18:1, 2-16:1, 3-18:0) [endoplasmic reticulum membrane] => 0.859411 triglyceride backbone [endoplasmic reticulum membrane] + 0.254413 C16:1 chain [cytoplasm] + 0.284483 C18:0 chain [cytoplasm] + 0.282467 C18:1 chain [cytoplasm]

2232. triglyceride (1-18:1, 2-18:1, 3-18:0) [endoplasmic reticulum membrane] SLIME rxn
   triglyceride (1-18:1, 2-18:1, 3-18:0) [endoplasmic reticulum membrane] => 0.887465 triglyceride backbone [endoplasmic reticulum membrane] + 0.284483 C18:0 chain [cytoplasm] + 0.564934 C18:1 chain [cytoplasm]

2233. triglyceride (1-16:0, 2-16:1, 3-18:1) [endoplasmic reticulum membrane] SLIME rxn
   triglyceride (1-16:0, 2-16:1, 3-18:1) [endoplasmic reticulum membrane] => 0.831358 triglyceride backbone [endoplasmic reticulum membrane] + 0.256429 C16:0 chain [cytoplasm] + 0.254413 C16:1 chain [cytoplasm] + 0.282467 C18:1 chain [cytoplasm]

2234. triglyceride (1-16:0, 2-18:1, 3-18:1) [endoplasmic reticulum membrane] SLIME rxn
   triglyceride (1-16:0, 2-18:1, 3-18:1) [endoplasmic reticulum membrane] => 0.859411 triglyceride backbone [endoplasmic reticulum membrane] + 0.256429 C16:0 chain [cytoplasm] + 0.564934 C18:1 chain [cytoplasm]

2235. triglyceride (1-16:1, 2-16:1, 3-18:1) [endoplasmic reticulum membrane] SLIME rxn
   triglyceride (1-16:1, 2-16:1, 3-18:1) [endoplasmic reticulum membrane] => 0.829342 triglyceride backbone [endoplasmic reticulum membrane] + 0.508826 C16:1 chain [cytoplasm] + 0.282467 C18:1 chain [cytoplasm]

2236. triglyceride (1-16:1, 2-18:1, 3-18:1) [endoplasmic reticulum membrane] SLIME rxn
   triglyceride (1-16:1, 2-18:1, 3-18:1) [endoplasmic reticulum membrane] => 0.857395 triglyceride backbone [endoplasmic reticulum membrane] + 0.254413 C16:1 chain [cytoplasm] + 0.564934 C18:1 chain [cytoplasm]

2237. triglyceride (1-18:0, 2-16:1, 3-18:1) [endoplasmic reticulum membrane] SLIME rxn
   triglyceride (1-18:0, 2-16:1, 3-18:1) [endoplasmic reticulum membrane] => 0.859411 triglyceride backbone [endoplasmic reticulum membrane] + 0.254413 C16:1 chain [cytoplasm] + 0.284483 C18:0 chain [cytoplasm] + 0.282467 C18:1 chain [cytoplasm]

2238. triglyceride (1-18:0, 2-18:1, 3-18:1) [endoplasmic reticulum membrane] SLIME rxn
   triglyceride (1-18:0, 2-18:1, 3-18:1) [endoplasmic reticulum membrane] => 0.887465 triglyceride backbone [endoplasmic reticulum membrane] + 0.284483 C18:0 chain [cytoplasm] + 0.564934 C18:1 chain [cytoplasm]

2239. triglyceride (1-18:1, 2-16:1, 3-18:1) [endoplasmic reticulum membrane] SLIME rxn
   triglyceride (1-18:1, 2-16:1, 3-18:1) [endoplasmic reticulum membrane] => 0.857395 triglyceride backbone [endoplasmic reticulum membrane] + 0.254413 C16:1 chain [cytoplasm] + 0.564934 C18:1 chain [cytoplasm]

2240. triglyceride (1-18:1, 2-18:1, 3-18:1) [endoplasmic reticulum membrane] SLIME rxn
   triglyceride (1-18:1, 2-18:1, 3-18:1) [endoplasmic reticulum membrane] => 0.885449 triglyceride backbone [endoplasmic reticulum membrane] + 0.8474 C18:1 chain [cytoplasm]

2241. (1->3)-beta-D-glucan transport
   (1->3)-beta-D-glucan [cell envelope] => (1->3)-beta-D-glucan [cytoplasm]

2242. (1->3)-beta-D-glucan transport (reversible)
   (1->3)-beta-D-glucan [cytoplasm] => (1->3)-beta-D-glucan [cell envelope]

2243. 1D-myo-inositol 1-phosphate transport
   1D-myo-inositol 1-phosphate [endoplasmic reticulum] => 1D-myo-inositol 1-phosphate [cytoplasm]

2244. 1D-myo-inositol 1-phosphate transport (reversible)
   1D-myo-inositol 1-phosphate [cytoplasm] => 1D-myo-inositol 1-phosphate [endoplasmic reticulum]

2245. 2-dehydro-3-deoxy-D-arabino-heptonate7-phohsphate transport
   7-phospho-2-dehydro-3-deoxy-D-arabino-heptonic acid [cytoplasm] => 7-phospho-2-dehydro-3-deoxy-D-arabino-heptonic acid [mitochondrion]

2246. 2-dehydro-3-deoxy-D-arabino-heptonate7-phohsphate transport (reversible)
   7-phospho-2-dehydro-3-deoxy-D-arabino-heptonic acid [mitochondrion] => 7-phospho-2-dehydro-3-deoxy-D-arabino-heptonic acid [cytoplasm]

2247. 2-dehydropantoate transport
   2-dehydropantoate [cytoplasm] => 2-dehydropantoate [mitochondrion]

2248. 2-dehydropantoate transport (reversible)
   2-dehydropantoate [mitochondrion] => 2-dehydropantoate [cytoplasm]

2249. 2-isopropylmalate transport
   2-isopropylmalate [cytoplasm] => 2-isopropylmalate [extracellular]

2250. 2-isopropylmalate transport (reversible)
   2-isopropylmalate [extracellular] => 2-isopropylmalate [cytoplasm]

2251. 2-isopropylmalate transport
   2-isopropylmalate [cytoplasm] => 2-isopropylmalate [mitochondrion]
   Genes: OAC1 [G8BW08_TETPH]

2252. 2-isopropylmalate transport (reversible)
   2-isopropylmalate [mitochondrion] => 2-isopropylmalate [cytoplasm]
   Genes: OAC1 [G8BW08_TETPH]

2253. 2-methyl-1-butanol transport
   2-methylbutanol [cytoplasm] => 2-methylbutanol [extracellular]

2254. 2-methyl-1-butanol transport (reversible)
   2-methylbutanol [extracellular] => 2-methylbutanol [cytoplasm]

2255. 2-methyl-1-butanol transport
   2-methylbutanol [cytoplasm] => 2-methylbutanol [mitochondrion]

2256. 2-methyl-1-butanol transport (reversible)
   2-methylbutanol [mitochondrion] => 2-methylbutanol [cytoplasm]

2257. 2-methylbutanal transport
   2-methylbutanal [cytoplasm] => 2-methylbutanal [extracellular]

2258. 2-methylbutanal transport (reversible)
   2-methylbutanal [extracellular] => 2-methylbutanal [cytoplasm]

2259. 2-methylbutanal transport
   2-methylbutanal [cytoplasm] => 2-methylbutanal [mitochondrion]

2260. 2-methylbutanal transport (reversible)
   2-methylbutanal [mitochondrion] => 2-methylbutanal [cytoplasm]

2261. 2-methylpropanal transport
   isobutyraldehyde [cytoplasm] => isobutyraldehyde [extracellular]

2262. 2-methylpropanal transport (reversible)
   isobutyraldehyde [extracellular] => isobutyraldehyde [cytoplasm]

2263. 2-methylpropanal transport
   isobutyraldehyde [cytoplasm] => isobutyraldehyde [mitochondrion]

2264. 2-methylpropanal transport (reversible)
   isobutyraldehyde [mitochondrion] => isobutyraldehyde [cytoplasm]

2265. 2-phenylethanol transport
   2-phenylethanol [extracellular] => 2-phenylethanol [cytoplasm]

2266. 2-phenylethanol transport (reversible)
   2-phenylethanol [cytoplasm] => 2-phenylethanol [extracellular]

2267. 2-phenylethanol transport (reversible)
   2-phenylethanol [cytoplasm] => 2-phenylethanol [mitochondrion]

2268. 2-phenylethanol transport
   2-phenylethanol [mitochondrion] => 2-phenylethanol [cytoplasm]

2269. 3-carboxy-4-methyl-2-oxopentanoate transport
   (2S)-2-isopropyl-3-oxosuccinate [cytoplasm] => (2S)-2-isopropyl-3-oxosuccinate [mitochondrion]

2270. 3-carboxy-4-methyl-2-oxopentanoate transport (reversible)
   (2S)-2-isopropyl-3-oxosuccinate [mitochondrion] => (2S)-2-isopropyl-3-oxosuccinate [cytoplasm]

2271. 3-methyl-2-oxopentanoate transport
   (S)-3-methyl-2-oxopentanoate [cytoplasm] => (S)-3-methyl-2-oxopentanoate [mitochondrion]

2272. 3-methyl-2-oxopentanoate transport (reversible)
   (S)-3-methyl-2-oxopentanoate [mitochondrion] => (S)-3-methyl-2-oxopentanoate [cytoplasm]

2273. 3-methyl-oxopentanoate trasport (reversible)
   (S)-3-methyl-2-oxopentanoate [cytoplasm] => (S)-3-methyl-2-oxopentanoate [extracellular]

2274. 3-methyl-oxopentanoate trasport
   (S)-3-methyl-2-oxopentanoate [extracellular] => (S)-3-methyl-2-oxopentanoate [cytoplasm]

2275. 3-methylbutanal transport
   3-methylbutanal [cytoplasm] => 3-methylbutanal [extracellular]

2276. 3-methylbutanal transport (reversible)
   3-methylbutanal [extracellular] => 3-methylbutanal [cytoplasm]

2277. 3-methylbutanal transport
   3-methylbutanal [cytoplasm] => 3-methylbutanal [mitochondrion]

2278. 3-methylbutanal transport (reversible)
   3-methylbutanal [mitochondrion] => 3-methylbutanal [cytoplasm]

2279. 3-octaprenyl-4-hydroxybenzoate transport
   3-hexaprenyl-4-hydroxybenzoic acid [cytoplasm] => 3-hexaprenyl-4-hydroxybenzoic acid [mitochondrion]

2280. 3-octaprenyl-4-hydroxybenzoate transport (reversible)
   3-hexaprenyl-4-hydroxybenzoic acid [mitochondrion] => 3-hexaprenyl-4-hydroxybenzoic acid [cytoplasm]

2281. 3-hexaprenyl-4,5-dihydroxybenzoate hydroxylase (arm)
   3-hexaprenyl-4-hydroxybenzoic acid + 0.5 oxygen => pmet_r_0043  (cytoplasm)
   Genes: YAH1 [G8BWF8_TETPH] or ARH1 [G8BTM9_TETPH]

2282. 4-hydroxy-2-oxoglutarate transport
   4-hydroxy-2-oxoglutarate [cytoplasm] => 4-hydroxy-2-oxoglutarate [mitochondrion]

2283. 4-hydroxy-2-oxoglutarate transport (reversible)
   4-hydroxy-2-oxoglutarate [mitochondrion] => 4-hydroxy-2-oxoglutarate [cytoplasm]

2284. 4-hydroxy-2-oxoglutarate transport
   4-hydroxy-2-oxoglutarate [cytoplasm] => 4-hydroxy-2-oxoglutarate [peroxisome]

2285. 4-hydroxy-2-oxoglutarate transport (reversible)
   4-hydroxy-2-oxoglutarate [peroxisome] => 4-hydroxy-2-oxoglutarate [cytoplasm]

2286. 5'-nucleotidase (dCMP)
   dCMP + H2O => deoxycytidine + phosphate  (cytoplasm)

2287. 5-aminolevulinate transport
   5-aminolevulinate [cytoplasm] => 5-aminolevulinate [mitochondrion]

2288. 5-aminolevulinate transport (reversible)
   5-aminolevulinate [mitochondrion] => 5-aminolevulinate [cytoplasm]

2289. 7,8-diaminononanoate transport
   7,8-diaminononanoate [extracellular] => 7,8-diaminononanoate [cytoplasm]

2290. 7,8-diaminononanoate transport (reversible)
   7,8-diaminononanoate [cytoplasm] => 7,8-diaminononanoate [extracellular]

2291. ceramide transport
   ceramide-1 (C24) [Golgi] => ceramide-1 (C24) [endoplasmic reticulum]

2292. ceramide transport (reversible)
   ceramide-1 (C24) [endoplasmic reticulum] => ceramide-1 (C24) [Golgi]

2293. ceramide-1 (C24) [Golgi] SLIME rxn
   ceramide-1 (C24) [Golgi] => 0.652142 ceramide backbone [Golgi] + 0.284483 C18:0 chain [cytoplasm] + 0.368644 C24:0 chain [cytoplasm]

2294. ceramide transport
   ceramide-2 (C24) [Golgi] => ceramide-2 (C24) [endoplasmic reticulum]

2295. ceramide transport (reversible)
   ceramide-2 (C24) [endoplasmic reticulum] => ceramide-2 (C24) [Golgi]

2296. ceramide-2 (C24) [Golgi] SLIME rxn
   ceramide-2 (C24) [Golgi] => 0.668141 ceramide backbone [Golgi] + 0.284483 C18:0 chain [cytoplasm] + 0.368644 C24:0 chain [cytoplasm]

2297. ceramide transport
   ceramide-1 (C26) [Golgi] => ceramide-1 (C26) [endoplasmic reticulum]

2298. ceramide transport (reversible)
   ceramide-1 (C26) [endoplasmic reticulum] => ceramide-1 (C26) [Golgi]

2299. ceramide-1 (C26) [Golgi] SLIME rxn
   ceramide-1 (C26) [Golgi] => 0.680196 ceramide backbone [Golgi] + 0.284483 C18:0 chain [cytoplasm] + 0.396698 C26:0 chain [cytoplasm]

2300. ceramide transport
   ceramide-2 (C26) [Golgi] => ceramide-2 (C26) [endoplasmic reticulum]

2301. ceramide transport (reversible)
   ceramide-2 (C26) [endoplasmic reticulum] => ceramide-2 (C26) [Golgi]

2302. ceramide-2 (C26) [Golgi] SLIME rxn
   ceramide-2 (C26) [Golgi] => 0.696195 ceramide backbone [Golgi] + 0.284483 C18:0 chain [cytoplasm] + 0.396698 C26:0 chain [cytoplasm]

2303. cytidylate kinase (dCMP)
   ATP + dCMP => ADP + dCDP  (cytoplasm)

2304. dCDP transport
   dCDP [cytoplasm] => dCDP [nucleus]

2305. dCDP transport (reversible)
   dCDP [nucleus] => dCDP [cytoplasm]

2306. cytidylate kinase (dCMP) (reversible)
   ADP + dCDP => ATP + dCMP  (cytoplasm)

2307. D-arabinose transport
   D-arabinose [extracellular] => D-arabinose [cytoplasm]
   Genes: HXT7 [YDR342C] or HXT4 [YHR092C]

2308. arabinose reductase (D-arabinose)
   D-arabinose + H+ + NADPH => NADP(+) + D-arabinitol  (cytoplasm)

2309. D-arabinitol:NAT 4-oxidoreductase, EC 1.1.1.11
   NAD + D-arabinitol => D-xylulose + H+ + NADH  (cytoplasm)

2310. D-arabinose transport (reversible)
   D-arabinose [cytoplasm] => D-arabinose [extracellular]
   Genes: HXT7 [YDR342C] or HXT4 [YHR092C]

2311. D-erythrose 4-phosphate transport
   D-erythrose 4-phosphate [cytoplasm] => D-erythrose 4-phosphate [mitochondrion]

2312. D-erythrose 4-phosphate transport (reversible)
   D-erythrose 4-phosphate [mitochondrion] => D-erythrose 4-phosphate [cytoplasm]

2313. D-sorbitol transport
   D-glucitol [extracellular] => D-glucitol [cytoplasm]
   Genes: HXT15 [YDL245C] or HXT13 [YEL069C] or HXT16 [YJR158W] or HXT17 [YNR072W]

2314. D-sorbitol transport (reversible)
   D-glucitol [cytoplasm] => D-glucitol [extracellular]
   Genes: HXT15 [YDL245C] or HXT13 [YEL069C] or HXT16 [YJR158W] or HXT17 [YNR072W]

2315. D-xylose transport
   D-xylose [extracellular] => D-xylose [cytoplasm]
   Genes: HXT4 [YHR092C]

2316. D-xylose transport (reversible)
   D-xylose [cytoplasm] => D-xylose [extracellular]
   Genes: HXT4 [YHR092C]

2317. deamino-NAD+ diffusion
   deamido-NAD(+) [cytoplasm] => deamido-NAD(+) [nucleus]

2318. deamino-NAD+ diffusion (reversible)
   deamido-NAD(+) [nucleus] => deamido-NAD(+) [cytoplasm]

2319. dihydrofolate transport
   dihydrofolic acid [cytoplasm] => dihydrofolic acid [mitochondrion]

2320. dihydrofolate transport (reversible)
   dihydrofolic acid [mitochondrion] => dihydrofolic acid [cytoplasm]

2321. dihydropteroate transport
   7,8-dihydropteroate [cytoplasm] => 7,8-dihydropteroate [mitochondrion]

2322. dihydropteroate transport (reversible)
   7,8-dihydropteroate [mitochondrion] => 7,8-dihydropteroate [cytoplasm]

2323. dihydroxyacetone phosphate transport
   dihydroxyacetone phosphate [mitochondrion] => dihydroxyacetone phosphate [cytoplasm]

2324. methylglyoxal synthase
   dihydroxyacetone phosphate => methylglyoxal + phosphate  (cytoplasm)

2325. dihydroxyacetone phosphate transport, cytoplasm-ER membrane
   dihydroxyacetone phosphate [cytoplasm] => dihydroxyacetone phosphate [endoplasmic reticulum membrane]

2326. dihydroxyacetone phosphate transport, cytoplasm-ER membrane (reversible)
   dihydroxyacetone phosphate [endoplasmic reticulum membrane] => dihydroxyacetone phosphate [cytoplasm]

2327. dihydroxyacetone phosphate transport, cytoplasm-lipid particle
   dihydroxyacetone phosphate [cytoplasm] => dihydroxyacetone phosphate [lipid particle]

2328. dihydroxyacetone phosphate transport, cytoplasm-lipid particle (reversible)
   dihydroxyacetone phosphate [lipid particle] => dihydroxyacetone phosphate [cytoplasm]

2329. dihydroxyacetone phosphate transport (reversible)
   dihydroxyacetone phosphate [cytoplasm] => dihydroxyacetone phosphate [mitochondrion]

2330. dTTP uniport
   dTTP [extracellular] => dTTP [cytoplasm]

2331. dTTP uniport (reversible)
   dTTP [cytoplasm] => dTTP [extracellular]

2332. dUDP diffusion
   dUDP [cytoplasm] => dUDP [nucleus]